Organism: Notiomystis cincta. Proteins placed by automatic annotation (unreviewed entries).

Member: aldose 1-epimerase (EC 5.1.3.3). Genes: Galm (NOTCIN_R11110, A0A7K6VRZ0)
  alpha-D-glucose = beta-D-glucose [RHEA:10264]
  alpha-D-galactose = beta-D-galactose [RHEA:28675]
Member: UDP-glucose--hexose-1-phosphate uridylyltransferase (EC 2.7.7.12). Genes: Galt (NOTCIN_R02752, A0A7K6VCM0)
  alpha-D-galactose 1-phosphate + UDP-alpha-D-glucose = alpha-D-glucose 1-phosphate + UDP-alpha-D-galactose [RHEA:13989]
Member: UDP-glucose 4-epimerase (EC 5.1.3.2); UDP-N-acetylglucosamine 4-epimerase (EC 5.1.3.7). Genes: Gale (NOTCIN_R05477, A0A7K6VD79)
  UDP-alpha-D-glucose = UDP-alpha-D-galactose [RHEA:22168]
  UDP-N-acetyl-alpha-D-glucosamine = UDP-N-acetyl-alpha-D-galactosamine [RHEA:20517]

Pathway: galactose metabolism (carbohydrate metabolism) in Notiomystis cincta.
